Sulfur metabolism in Mycobacteroides saopaulense
Subsystem of 1578165.6 (emmamglass/ProbioticsAndWomensHealth), a genome-scale metabolic model of Mycobacteroides saopaulense. It holds 11 reactions and 29 genes.
The model file names no subsystems; reactions are grouped by the subsystem or pathway that their identifiers have in BiGG, VMH, KEGG or MetaCyc, so a group may be only a fragment of its pathway.
The model names genes by KEGG entries, such as cid:P73_1434. These are probably homologs, not this organism's own genes.

- Alkanesulfonate + FMNH2 + O2 <=> FMN + Sulfite + H2O + RCHO in the cytosol. alkanesulfonate, reduced-FMN:oxygen oxidoreductase (EC 1.14.14.5), encoded by cid:P73_1434 or ret:RHE_PB00125 or msao:MYCSP_09545 or ret:RHE_PB00119 or ava:Ava_0106 or cwo:Cwoe_2678 or toq:HCG51_03990 or bra:BRADO4512 or fal:FRAAL4830 or pam:PANA_1376 or bja:blr7602 or azm:DM194_18930.
- HCN + H2S2O3 <=> Thiocyanate + H+ + Sulfite in the cytosol. thiosulfate:cyanide sulfurtranserase (EC 2.8.1.1), encoded by msao:MYCSP_03260 or msao:MYCSP_00370 or rop:ROP_30000 or msao:MYCSP_16770.
- 6 H+ + Sulfite + 6 Reducedferredoxin <=> 3 H2O + H2S + 6 Oxidizedferredoxin in the cytosol. Sulfite Reductase (Ferredoxin) (EC 1.8.7.1), encoded by msao:MYCSP_07550.
- 2 Cytochrome c3+ + H2S <=> H+ + S + 2 Cytochrome c2+ in the cytosol. hydrogen-sulfide:flavocytochrome c oxidoreductase (EC 1.8.2.3), encoded by bic:LMTR13_14170 or pleo:OHA_1_01453.
- H2O + Sulfite + 2 Cytochrome c3+ <=> Sulfate + 3 H+ + 2 Cytochrome c2+ in the cytosol. Sulfite:ferricytochrome-c oxidoreductase (EC 1.8.2.1), encoded by pue:FV140_19685.
- 3-phosphoadenylylsulfate + trdrd <=> Adenosine 3-5-bisphosphate + H+ + Sulfite + trdox in the cytosol. Phosphoadenylyl-Sulfate Reductase (Thioredoxin) (EC 1.8.4.8), encoded by msao:MYCSP_07545.
- Decylubiquinone + 2 H2S2O3 <=> Decylubiquinol + Tetrathionate in the cytosol. thiosulfate:6-decylubiquinone oxidoreductase (EC 1.8.5.2), encoded by aqd:D1816_22010 or plak:A1s21155_01840.
- H2O + 3-phosphoadenylylsulfate => Phosphate + APS in the cytosol. 3'-Phospho-5'-Adenylyl Sulfate 3'-Phosphohydrolase (EC 3.1.3.7), encoded by rby:CEJ39_10445 or msao:MYCSP_08975 or msao:MYCSP_14210.
- APS + FADH2 => FAD + AMP + H+ + Sulfite in the cytosol. Amp,Sulfite:Acceptor Oxidoreductase (Adenosine-5'-Phosphosulfate-Forming) (EC 1.8.99.2), encoded by deo:CAY53_05540 or hals:D7D81_17750.
- Methyl sulfide + H2O + mql7 <=> DMSO + Menaquinol in the cytosol. dimethyl sulfide:menaquinone oxidoreductase (EC 1.8.5.3), encoded by btra:F544_11160.
- H2O + Homocysteine => NH3 + H+ + 2-Oxobutyrate + H2S in the cytosol. L-Homocysteine Hydrogen-Sulfide-Lyase (Deaminating; 2-Oxobutanoate-Forming) (EC 4.4.1.2), no gene assigned.

Genes: cid:P73_1434, ret:RHE_PB00125, msao:MYCSP_09545, ret:RHE_PB00119, ava:Ava_0106, cwo:Cwoe_2678, toq:HCG51_03990, bra:BRADO4512, fal:FRAAL4830, pam:PANA_1376, bja:blr7602, azm:DM194_18930, msao:MYCSP_03260, msao:MYCSP_00370, rop:ROP_30000, msao:MYCSP_16770, aqd:D1816_22010, plak:A1s21155_01840, bic:LMTR13_14170, pleo:OHA_1_01453, msao:MYCSP_07550, rby:CEJ39_10445, msao:MYCSP_08975, msao:MYCSP_14210, msao:MYCSP_07545, deo:CAY53_05540, hals:D7D81_17750, pue:FV140_19685, btra:F544_11160